Chlorella Ohadii GEM (fayazsoleymani/c_ohadii_GEM): Transport (part 5 of 8)
Organism: Chlorella ohadii
1748 reactions and 177 genes.
The model file names no subsystems; reactions are grouped by the subsystem or pathway that their identifiers have in BiGG, VMH, KEGG or MetaCyc, so a group may be only a fragment of its pathway.

reaction | equation | compartment | EC | gene rule | PMID
1.14.11.2-RXNNo2 | 4.07001e-05 prot_KAI7842228.1 [0] + pmet_1.14.11.2-RXN [0] => CPD-6321 [extracellular] + CO2 [extracellular] + succinate [extracellular] | several | - | - | -
1.14.11.2-RXNNo3 | 2.57582e-05 prot_KAI7842327.1 [0] + pmet_1.14.11.2-RXN [0] => CPD-6321 [extracellular] + CO2 [extracellular] + succinate [extracellular] | several | - | - | -
1.14.11.2-RXNNo4 | 2.1744e-05 prot_KAI7843569.1 [0] + pmet_1.14.11.2-RXN [0] => CPD-6321 [extracellular] + CO2 [extracellular] + succinate [extracellular] | several | - | - | -
1.14.11.2-RXNNo5 | 4.85745e-05 prot_KAI7843911.1 [0] + pmet_1.14.11.2-RXN [0] => CPD-6321 [extracellular] + CO2 [extracellular] + succinate [extracellular] | several | - | - | -
1.14.11.2-RXNNo6 | 1.92838e-05 prot_KAI7835432.1 [0] + pmet_1.14.11.2-RXN [0] => CPD-6321 [extracellular] + CO2 [extracellular] + succinate [extracellular] | several | - | - | -
1.14.11.2-RXNNo7 | 5.47169e-05 prot_KAI7836362.1 [0] + pmet_1.14.11.2-RXN [0] => CPD-6321 [extracellular] + CO2 [extracellular] + succinate [extracellular] | several | - | - | -
1.14.11.2-RXNNo8 | 2.08082e-05 prot_KAI7841633.1 [0] + pmet_1.14.11.2-RXN [0] => CPD-6321 [extracellular] + CO2 [extracellular] + succinate [extracellular] | several | - | - | -
URACIL-PRIBOSYLTRANS-RXNNo1 | 4.25712e-05 prot_KAI7839002.1 [0] + pmet_URACIL-PRIBOSYLTRANS-RXN [0] => diphosphate [cytoplasm] + UMP [cytoplasm] | several | - | - | -
URACIL-PRIBOSYLTRANS-RXNNo2 | 2.44771e-05 prot_KAI7845573.1 [0] + pmet_URACIL-PRIBOSYLTRANS-RXN [0] => diphosphate [cytoplasm] + UMP [cytoplasm] | several | - | - | -
GLYOXII-RXNNo1 | 1.11507e-05 prot_KAI7840878.1 [0] + pmet_GLYOXII-RXN [0] => (R)-lactate [cytoplasm] + glutathione [cytoplasm] + H+ [cytoplasm] | several | - | - | -
tRXN_GLUTATHIONE_cy_mi | glutathione [cytoplasm] => glutathione [mitochondrion] | several | - | - | -
GLYOXII-RXNNo2 | 5.4556e-05 prot_KAI7842211.1 [0] + pmet_GLYOXII-RXN [0] => (R)-lactate [cytoplasm] + glutathione [cytoplasm] + H+ [cytoplasm] | several | - | - | -
RXNN-404No1 | 1.98863e-05 prot_KAI7835483.1 [0] + pmet_RXNN-404 [0] => ammonium [cytoplasm] + (indol-3-yl)acetate [cytoplasm] | several | - | - | -
RXNN-404No2 | 5.42285e-06 prot_KAI7841639.1 [0] + pmet_RXNN-404 [0] => ammonium [cytoplasm] + (indol-3-yl)acetate [cytoplasm] | several | - | - | -
RXN0-2382No1 | 4.46223e-05 prot_KAI7841206.1 [0] + pmet_RXN0-2382 [0] => H2O [mitochondrion] + L-tryptophan [mitochondrion] | several | - | - | -
tRXN_TRP_mi_cy | L-tryptophan [mitochondrion] => L-tryptophan [cytoplasm] | several | - | - | -
RXN0-2382No2 | 2.59198e-05 prot_KAI7836043.1 [0] + pmet_RXN0-2382 [0] => H2O [mitochondrion] + L-tryptophan [mitochondrion] | several | - | - | -
4-HYDROXYPHENYLPYRUVATE-DIOXYGENASE-RXNNo1 | 1.4291e-05 prot_KAI7838945.1 [0] + pmet_4-HYDROXYPHENYLPYRUVATE-DIOXYGENASE-RXN [0] => CO2 [cytoplasm] + homogentisate [cytoplasm] | several | - | - | -
4-HYDROXYPHENYLPYRUVATE-DIOXYGENASE-RXNNo2 | 3.09886e-05 prot_KAI7838946.1 [0] + pmet_4-HYDROXYPHENYLPYRUVATE-DIOXYGENASE-RXN [0] => CO2 [cytoplasm] + homogentisate [cytoplasm] | several | - | - | -
DADPKIN-RXNNo1 | 9.5346e-06 prot_KAI7845218.1 [0] + pmet_DADPKIN-RXN [0] => dATP [cytoplasm] + ADP [cytoplasm] | several | - | - | -
DADPKIN-RXNNo2 | 2.30401e-05 prot_KAI7840054.1 [0] + pmet_DADPKIN-RXN [0] => dATP [cytoplasm] + ADP [cytoplasm] | several | - | - | -
DADPKIN-RXNNo3 | 1.27033e-05 prot_KAI7844367.1 [0] + pmet_DADPKIN-RXN [0] => dATP [cytoplasm] + ADP [cytoplasm] | several | - | - | -
3PGAREARR-RXNNo1 | 5.74208e-06 prot_KAI7845742.1 [0] + pmet_3PGAREARR-RXN [0] => 3-phospho-D-glycerate [cytoplasm] | several | - | - | -
tRXN_G3P_cy_ch | 3-phospho-D-glycerate [cytoplasm] => 3-phospho-D-glycerate [chloroplast] | several | - | - | -
3PGAREARR-RXNNo2 | 6.91984e-06 prot_KAI7837955.1 [0] + pmet_3PGAREARR-RXN [0] => 3-phospho-D-glycerate [cytoplasm] | several | - | - | -
3PGAREARR-RXNNo3 | 2.39526e-06 prot_KAI7842857.1 [0] + pmet_3PGAREARR-RXN [0] => 3-phospho-D-glycerate [cytoplasm] | several | - | - | -
3PGAREARR-RXN_bNo1 | 8.45551e-06 prot_KAI7845742.1 [0] + pmet_3PGAREARR-RXN [boundary] => | several | - | - | -
3PGAREARR-RXN_bNo2 | 1.01898e-05 prot_KAI7837955.1 [0] + pmet_3PGAREARR-RXN [boundary] => | several | - | - | -
3PGAREARR-RXN_bNo3 | 2.86368e-06 prot_KAI7842857.1 [0] + pmet_3PGAREARR-RXN [boundary] => | several | - | - | -
GLUTDEHYD-RXN_bNo1 | 2.66909e-06 prot_KAI7840204.1 [0] + pmet_GLUTDEHYD-RXN [boundary] => | several | - | - | -
GLUTDEHYD-RXN_bNo2 | 3.55621e-06 prot_KAI7836555.1 [0] + pmet_GLUTDEHYD-RXN [boundary] => | several | - | - | -
GLUTDEHYD-RXN_bNo3 | 1.15042e-06 prot_KAI7843170.1 [0] + pmet_GLUTDEHYD-RXN [boundary] => | several | - | - | -
GLUTDEHYD-RXN_bNo4 | 1.47162e-06 prot_KAI7837766.1 [0] + pmet_GLUTDEHYD-RXN [boundary] => | several | - | - | -
2.5.1.19-RXNNo1 | 1.30997e-05 prot_KAI7839611.1 [0] + pmet_2.5.1.19-RXN [0] => phosphate [mitochondrion] + 5-enolpyruvoyl-shikimate 3-phosphate [mitochondrion] | several | - | - | -
2.5.1.19-RXNNo2 | 8.20195e-06 prot_KAI7840049.1 [0] + pmet_2.5.1.19-RXN [0] => phosphate [mitochondrion] + 5-enolpyruvoyl-shikimate 3-phosphate [mitochondrion] | several | - | - | -
2.5.1.19-RXN_bNo1 | 1.66222e-05 prot_KAI7839611.1 [0] + pmet_2.5.1.19-RXN [boundary] => | several | - | - | -
2.5.1.19-RXN_bNo2 | 1.56922e-05 prot_KAI7840049.1 [0] + pmet_2.5.1.19-RXN [boundary] => | several | - | - | -
GCVT-RXN_bNo1 | 5.06871e-05 prot_KAI7843212.1 [0] + pmet_GCVT-RXN [boundary] => | several | - | - | -
GCVT-RXN_bNo2 | 4.87386e-05 prot_KAI7843213.1 [0] + pmet_GCVT-RXN [boundary] => | several | - | - | -
GLUTAMIN-RXNNo1 | 6.31845e-06 prot_KAI7840705.1 [0] + pmet_GLUTAMIN-RXN [0] => L-glutamate [mitochondrion] + ammonium [mitochondrion] | several | - | - | -
tRXN_GLT_mi_ch | L-glutamate [mitochondrion] => L-glutamate [chloroplast] | several | - | - | -
tRXN_GLT_mi_th | L-glutamate [mitochondrion] => L-glutamate [thylakoidPlastid] | several | - | - | - Closed in the default model.
GLUTAMIN-RXNNo2 | 2.11471e-05 prot_KAI7846082.1 [0] + pmet_GLUTAMIN-RXN [0] => L-glutamate [mitochondrion] + ammonium [mitochondrion] | several | - | - | -
RXN-9534No1 | 5.12758e-06 prot_KAI7836141.1 [0] + pmet_RXN-9534 [0] => Dodecanoyl-ACPs [cytoplasm] + NADP+ [cytoplasm] | several | - | - | -
RXN-9534No2 | 1.62661e-06 prot_KAI7836759.1 [0] + pmet_RXN-9534 [0] => Dodecanoyl-ACPs [cytoplasm] + NADP+ [cytoplasm] | several | - | - | -
RXN-9534No3 | 2.10518e-06 prot_KAI7836957.1 [0] + pmet_RXN-9534 [0] => Dodecanoyl-ACPs [cytoplasm] + NADP+ [cytoplasm] | several | - | - | -
ALANINE--GLYOXYLATE-AMINOTRANSFERASE-RXNNo1 | 3.96631e-05 prot_KAI7843702.1 [0] + pmet_ALANINE--GLYOXYLATE-AMINOTRANSFERASE-RXN [0] => pyruvate [mitochondrion] + glycine [mitochondrion] | several | - | - | -
ALANINE--GLYOXYLATE-AMINOTRANSFERASE-RXNNo2 | 2.79434e-05 prot_KAI7836711.1 [0] + pmet_ALANINE--GLYOXYLATE-AMINOTRANSFERASE-RXN [0] => pyruvate [mitochondrion] + glycine [mitochondrion] | several | - | - | -
ALANINE--GLYOXYLATE-AMINOTRANSFERASE-RXNNo3 | 1.36383e-05 prot_KAI7845708.1 [0] + pmet_ALANINE--GLYOXYLATE-AMINOTRANSFERASE-RXN [0] => pyruvate [mitochondrion] + glycine [mitochondrion] | several | - | - | -
ALANINE--GLYOXYLATE-AMINOTRANSFERASE-RXN_bNo1 | 4.74196e-05 prot_KAI7843702.1 [0] + pmet_ALANINE--GLYOXYLATE-AMINOTRANSFERASE-RXN [boundary] => | several | - | - | -
ALANINE--GLYOXYLATE-AMINOTRANSFERASE-RXN_bNo2 | 3.76326e-05 prot_KAI7836711.1 [0] + pmet_ALANINE--GLYOXYLATE-AMINOTRANSFERASE-RXN [boundary] => | several | - | - | -
ALANINE--GLYOXYLATE-AMINOTRANSFERASE-RXN_bNo3 | 1.5363e-05 prot_KAI7845708.1 [0] + pmet_ALANINE--GLYOXYLATE-AMINOTRANSFERASE-RXN [boundary] => | several | - | - | -
RXN-9535No1 | 3.09067e-05 prot_KAI7840743.1 [0] + pmet_RXN-9535 [0] => CO2 [chloroplast] + Acyl-carrier protein [chloroplast] + 3-oxo-myristoyl-ACPs [chloroplast] | several | - | - | -
tRXN_ACP_ch_mi | Acyl-carrier protein [chloroplast] => Acyl-carrier protein [mitochondrion] | several | - | - | -
RXN-9535No2 | 3.18406e-05 prot_KAI7840744.1 [0] + pmet_RXN-9535 [0] => CO2 [chloroplast] + Acyl-carrier protein [chloroplast] + 3-oxo-myristoyl-ACPs [chloroplast] | several | - | - | -
RXN0-1133No1 | 8.4915e-06 prot_KAI7841585.1 [0] + pmet_RXN0-1133 [0] => Pyruvate-dehydrogenase-dihydrolipoate [mitochondrion] + acetyl-CoA [mitochondrion] | several | - | - | -
tRXN_ACETYL-COA_mi_ch | acetyl-CoA [mitochondrion] => acetyl-CoA [chloroplast] | several | - | - | -
RXN0-1133No2 | 1.71129e-05 prot_KAI7843060.1 [0] + pmet_RXN0-1133 [0] => Pyruvate-dehydrogenase-dihydrolipoate [mitochondrion] + acetyl-CoA [mitochondrion] | several | - | - | -
RXN0-1133No3 | 1.9699e-05 prot_KAI7844732.1 [0] + pmet_RXN0-1133 [0] => Pyruvate-dehydrogenase-dihydrolipoate [mitochondrion] + acetyl-CoA [mitochondrion] | several | - | - | -
ACETATEKIN-RXN_bNo1 | 1.2881e-05 prot_KAI7838679.1 [0] + pmet_ACETATEKIN-RXN [boundary] => | several | - | - | -
ACETATEKIN-RXN_bNo2 | 2.5697e-06 prot_KAI7841715.1 [0] + pmet_ACETATEKIN-RXN [boundary] => | several | - | - | -
ACETATEKIN-RXN_bNo3 | 6.14549e-05 prot_KAI7841716.1 [0] + pmet_ACETATEKIN-RXN [boundary] => | several | - | - | -
SULFITE-OXIDASE-RXNNo1 | 3.70487e-05 prot_KAI7843652.1 [0] + pmet_SULFITE-OXIDASE-RXN [0] => hydrogen peroxide [cytoplasm] + sulfate [cytoplasm] | several | - | - | -
SULFITE-OXIDASE-RXNNo2 | 1.81338e-05 prot_KAI7842056.1 [0] + pmet_SULFITE-OXIDASE-RXN [0] => hydrogen peroxide [cytoplasm] + sulfate [cytoplasm] | several | - | - | -
SULFITE-OXIDASE-RXNNo3 | 3.09772e-05 prot_KAI7843653.1 [0] + pmet_SULFITE-OXIDASE-RXN [0] => hydrogen peroxide [cytoplasm] + sulfate [cytoplasm] | several | - | - | -
SULFITE-OXIDASE-RXNNo4 | 3.95784e-05 prot_KAI7842057.1 [0] + pmet_SULFITE-OXIDASE-RXN [0] => hydrogen peroxide [cytoplasm] + sulfate [cytoplasm] | several | - | - | -
RXN-9276No1 | 2.92601e-05 prot_KAI7844306.1 [0] + pmet_RXN-9276 [0] => NAD-P-OR-NOP [endoplasmicReticulum] + dihydrosanguinarine [endoplasmicReticulum] | several | - | - | -
RXN-9276No2 | 9.17257e-05 prot_KAI7845701.1 [0] + pmet_RXN-9276 [0] => NAD-P-OR-NOP [endoplasmicReticulum] + dihydrosanguinarine [endoplasmicReticulum] | several | - | - | -
RXN-9518No1 | 1.92633e-05 prot_KAI7842249.1 [0] + pmet_RXN-9518 [0] => R-3-hydroxyhexanoyl-ACPs [chloroplast] + NADP+ [chloroplast] | several | - | - | -
RXN-9518No2 | 9.189e-06 prot_KAI7836863.1 [0] + pmet_RXN-9518 [0] => R-3-hydroxyhexanoyl-ACPs [chloroplast] + NADP+ [chloroplast] | several | - | - | -
PGLUCISOM-RXNNo1 | 2.95427e-06 prot_KAI7835527.1 [0] + pmet_PGLUCISOM-RXN [0] => beta-D-fructofuranose 6-phosphate [cytoplasm] | several | - | - | -
PGLUCISOM-RXNNo2 | 1.0648e-06 prot_KAI7837397.1 [0] + pmet_PGLUCISOM-RXN [0] => beta-D-fructofuranose 6-phosphate [cytoplasm] | several | - | - | -
PGLUCISOM-RXN_bNo1 | 3.97865e-06 prot_KAI7835527.1 [0] + pmet_PGLUCISOM-RXN [boundary] => | several | - | - | -
PGLUCISOM-RXN_bNo2 | 1.39189e-06 prot_KAI7837397.1 [0] + pmet_PGLUCISOM-RXN [boundary] => | several | - | - | -
RXN-10815No1 | 1.307e-05 prot_KAI7838945.1 [0] + pmet_RXN-10815 [0] => CO2 [cytoplasm] + (2-hydroxyphenyl)acetate [cytoplasm] | several | - | - | -
RXN-10815No2 | 2.91975e-05 prot_KAI7838946.1 [0] + pmet_RXN-10815 [0] => CO2 [cytoplasm] + (2-hydroxyphenyl)acetate [cytoplasm] | several | - | - | -
SERINE-O-ACETTRAN-RXNNo1 | 1.43455e-05 prot_KAI7845689.1 [0] + pmet_SERINE-O-ACETTRAN-RXN [0] => CoA [cytoplasm] + O-acetyl-L-serine [cytoplasm] | several | - | - | -
SERINE-O-ACETTRAN-RXNNo2 | 1.4192e-05 prot_KAI7841999.1 [0] + pmet_SERINE-O-ACETTRAN-RXN [0] => CoA [cytoplasm] + O-acetyl-L-serine [cytoplasm] | several | - | - | -
SERINE-O-ACETTRAN-RXNNo3 | 2.28507e-05 prot_KAI7845688.1 [0] + pmet_SERINE-O-ACETTRAN-RXN [0] => CoA [cytoplasm] + O-acetyl-L-serine [cytoplasm] | several | - | - | -
RXN-13641_bNo1 | 1.01521e-05 prot_KAI7842850.1 [0] + pmet_RXN-13641 [boundary] => | several | - | - | -
RXN-13641_bNo2 | 1.12625e-05 prot_KAI7835941.1 [0] + pmet_RXN-13641 [boundary] => | several | - | - | -
RXN-13641_bNo3 | 1.7602e-05 prot_KAI7836723.1 [0] + pmet_RXN-13641 [boundary] => | several | - | - | -
OHMETHYLBILANESYN-RXNNo1 | 2.37783e-05 prot_KAI7844903.1 [0] + pmet_OHMETHYLBILANESYN-RXN [0] => 4 ammonium [mitochondrion] + preuroporphyrinogen [mitochondrion] | several | - | - | -
tRXN_HYDROXYMETHYLBILANE_mi_ch | preuroporphyrinogen [mitochondrion] => preuroporphyrinogen [chloroplast] | several | - | - | - Closed in the default model.
OHMETHYLBILANESYN-RXNNo2 | 4.29947e-05 prot_KAI7844904.1 [0] + pmet_OHMETHYLBILANESYN-RXN [0] => 4 ammonium [mitochondrion] + preuroporphyrinogen [mitochondrion] | several | - | - | -
NADH-DEHYDROG-A-RXN_bNo1 | 0.000357139 prot_KAI7837295.1 [0] + pmet_NADH-DEHYDROG-A-RXN [boundary] => | several | - | - | -
NADH-DEHYDROG-A-RXN_bNo2 | 6.29172e-05 prot_KAI7838730.1 [0] + pmet_NADH-DEHYDROG-A-RXN [boundary] => | several | - | - | -
NADH-DEHYDROG-A-RXN_bNo3 | 2.59198e-05 prot_KAI7838973.1 [0] + pmet_NADH-DEHYDROG-A-RXN [boundary] => | several | - | - | -
NADH-DEHYDROG-A-RXN_bNo4 | 5.07664e-05 prot_KAI7840320.1 [0] + pmet_NADH-DEHYDROG-A-RXN [boundary] => | several | - | - | -
NADH-DEHYDROG-A-RXN_bNo5 | 4.2264e-05 prot_KAI7842023.1 [0] + pmet_NADH-DEHYDROG-A-RXN [boundary] => | several | - | - | -
NADH-DEHYDROG-A-RXN_bNo6 | 2.13729e-05 prot_KAI7842350.1 [0] + pmet_NADH-DEHYDROG-A-RXN [boundary] => | several | - | - | -
NADH-DEHYDROG-A-RXN_bNo7 | 3.34508e-05 prot_KAI7842375.1 [0] + pmet_NADH-DEHYDROG-A-RXN [boundary] => | several | - | - | -
NADH-DEHYDROG-A-RXN_bNo8 | 1.77e-05 prot_KAI7843340.1 [0] + pmet_NADH-DEHYDROG-A-RXN [boundary] => | several | - | - | -
NADH-DEHYDROG-A-RXN_bNo9 | 4.9205e-05 prot_KAI7835770.1 [0] + pmet_NADH-DEHYDROG-A-RXN [boundary] => | several | - | - | -
NADH-DEHYDROG-A-RXN_bNo10 | 3.88371e-05 prot_KAI7845002.1 [0] + pmet_NADH-DEHYDROG-A-RXN [boundary] => | several | - | - | -
NADH-DEHYDROG-A-RXN_bNo11 | 0.00013643 prot_KAI7835796.1 [0] + pmet_NADH-DEHYDROG-A-RXN [boundary] => | several | - | - | -
NADH-DEHYDROG-A-RXN_bNo12 | 6.59055e-06 prot_KAI7846468.1 [0] + pmet_NADH-DEHYDROG-A-RXN [boundary] => | several | - | - | -
DIHYDROFOLATESYNTH-RXNNo1 | 0.000184066 prot_KAI7836146.1 [0] + pmet_DIHYDROFOLATESYNTH-RXN [0] => ADP [mitochondrion] + H+ [mitochondrion] + phosphate [mitochondrion] + 7,8-dihydrofolate monoglutamate [mitochondrion] | several | - | - | -
DIHYDROFOLATESYNTH-RXNNo2 | 0.000127392 prot_KAI7844583.1 [0] + pmet_DIHYDROFOLATESYNTH-RXN [0] => ADP [mitochondrion] + H+ [mitochondrion] + phosphate [mitochondrion] + 7,8-dihydrofolate monoglutamate [mitochondrion] | several | - | - | -
RXNQT-4163No1 | 8.00743e-06 prot_KAI7837049.1 [0] + pmet_RXNQT-4163 [0] => CoA [cytoplasm] + 2-[(3'-methylsulfanyl)propyl]malate [cytoplasm] + H+ [cytoplasm] | several | - | - | -
RXNQT-4163No2 | 2.52791e-05 prot_KAI7837048.1 [0] + pmet_RXNQT-4163 [0] => CoA [cytoplasm] + 2-[(3'-methylsulfanyl)propyl]malate [cytoplasm] + H+ [cytoplasm] | several | - | - | -
RXNQT-4163No3 | 1.86376e-05 prot_KAI7837050.1 [0] + pmet_RXNQT-4163 [0] => CoA [cytoplasm] + 2-[(3'-methylsulfanyl)propyl]malate [cytoplasm] + H+ [cytoplasm] | several | - | - | -
RXNQT-4163No4 | 3.41578e-05 prot_KAI7845120.1 [0] + pmet_RXNQT-4163 [0] => CoA [cytoplasm] + 2-[(3'-methylsulfanyl)propyl]malate [cytoplasm] + H+ [cytoplasm] | several | - | - | -
UROGENDECARBOX-RXNNo1 | 6.1733e-05 prot_KAI7842067.1 [0] + pmet_UROGENDECARBOX-RXN [0] => 4 CO2 [thylakoidPlastid] + coproporphyrinogen III [thylakoidPlastid] | several | - | - | -
UROGENDECARBOX-RXNNo2 | 3.49073e-05 prot_KAI7840333.1 [0] + pmet_UROGENDECARBOX-RXN [0] => 4 CO2 [thylakoidPlastid] + coproporphyrinogen III [thylakoidPlastid] | several | - | - | -
UROGENDECARBOX-RXNNo3 | 7.1069e-05 prot_KAI7842066.1 [0] + pmet_UROGENDECARBOX-RXN [0] => 4 CO2 [thylakoidPlastid] + coproporphyrinogen III [thylakoidPlastid] | several | - | - | -
2.7.7.1-RXNNo1 | 5.39013e-05 prot_KAI7842113.1 [0] + pmet_2.7.7.1-RXN [0] => diphosphate [mitochondrion] + NAD+ [mitochondrion] | several | - | - | -
2.7.7.1-RXNNo2 | 5.86393e-05 prot_KAI7842112.1 [0] + pmet_2.7.7.1-RXN [0] => diphosphate [mitochondrion] + NAD+ [mitochondrion] | several | - | - | -
MYO-INOSITOL-1OR-4-MONOPHOSPHATASE-RXNNo1 | 8.78411e-05 prot_KAI7843873.1 [0] + pmet_MYO-INOSITOL-1OR-4-MONOPHOSPHATASE-RXN [0] => phosphate [chloroplast] + myo-inositol [chloroplast] | several | - | - | -
MYO-INOSITOL-1OR-4-MONOPHOSPHATASE-RXNNo2 | 7.30369e-06 prot_KAI7844648.1 [0] + pmet_MYO-INOSITOL-1OR-4-MONOPHOSPHATASE-RXN [0] => phosphate [chloroplast] + myo-inositol [chloroplast] | several | - | - | -
MYO-INOSITOL-1OR-4-MONOPHOSPHATASE-RXNNo3 | 9.18625e-06 prot_KAI7839287.1 [0] + pmet_MYO-INOSITOL-1OR-4-MONOPHOSPHATASE-RXN [0] => phosphate [chloroplast] + myo-inositol [chloroplast] | several | - | - | -
SUCCINATE-DEHYDROGENASE-UBIQUINONE-RXNNo1 | 1.36944e-05 prot_KAI7844436.1 [0] + pmet_SUCCINATE-DEHYDROGENASE-UBIQUINONE-RXN [0] => Ubiquinols [mitochondrion] + fumarate [mitochondrion] | several | - | - | -
SUCCINATE-DEHYDROGENASE-UBIQUINONE-RXNNo2 | 4.33437e-05 prot_KAI7835908.1 [0] + pmet_SUCCINATE-DEHYDROGENASE-UBIQUINONE-RXN [0] => Ubiquinols [mitochondrion] + fumarate [mitochondrion] | several | - | - | -
SUCCINATE-DEHYDROGENASE-UBIQUINONE-RXNNo3 | 2.1744e-05 prot_KAI7836740.1 [0] + pmet_SUCCINATE-DEHYDROGENASE-UBIQUINONE-RXN [0] => Ubiquinols [mitochondrion] + fumarate [mitochondrion] | several | - | - | -
GTP-CYCLOHYDRO-II-RXNNo1 | 8.67194e-05 prot_KAI7837493.1 [0] + pmet_GTP-CYCLOHYDRO-II-RXN [0] => 2,5-diamino-6-(5-phospho-D-ribosylamino)pyrimidin-4(3H)-one [cytoplasm] + formate [cytoplasm] + diphosphate [cytoplasm] + 2 H+ [cytoplasm] | several | - | - | -
GTP-CYCLOHYDRO-II-RXNNo2 | 5.13696e-05 prot_KAI7846080.1 [0] + pmet_GTP-CYCLOHYDRO-II-RXN [0] => 2,5-diamino-6-(5-phospho-D-ribosylamino)pyrimidin-4(3H)-one [cytoplasm] + formate [cytoplasm] + diphosphate [cytoplasm] + 2 H+ [cytoplasm] | several | - | - | -
PYRIDOXINE-4-DEHYDROGENASE-RXN_bNo1 | 2.13393e-05 prot_KAI7838722.1 [0] + pmet_PYRIDOXINE-4-DEHYDROGENASE-RXN [boundary] => | several | - | - | -
PYRIDOXINE-4-DEHYDROGENASE-RXN_bNo2 | 6.41996e-05 prot_KAI7845624.1 [0] + pmet_PYRIDOXINE-4-DEHYDROGENASE-RXN [boundary] => | several | - | - | -
MALATE-DEH-RXNNo1 | 4.16382e-07 prot_KAI7845195.1 [0] + pmet_MALATE-DEH-RXN [0] => oxaloacetate [mitochondrion] + H+ [mitochondrion] + NADH [mitochondrion] | several | - | - | -
MALATE-DEH-RXNNo2 | 4.18514e-07 prot_KAI7836254.1 [0] + pmet_MALATE-DEH-RXN [0] => oxaloacetate [mitochondrion] + H+ [mitochondrion] + NADH [mitochondrion] | several | - | - | -
MALATE-DEH-RXNNo3 | 2.51415e-06 prot_KAI7845353.1 [0] + pmet_MALATE-DEH-RXN [0] => oxaloacetate [mitochondrion] + H+ [mitochondrion] + NADH [mitochondrion] | several | - | - | -
MALATE-DEH-RXNNo4 | 5.98207e-07 prot_KAI7836927.1 [0] + pmet_MALATE-DEH-RXN [0] => oxaloacetate [mitochondrion] + H+ [mitochondrion] + NADH [mitochondrion] | several | - | - | -
MALATE-DEH-RXN_bNo1 | 4.95638e-07 prot_KAI7845195.1 [0] + pmet_MALATE-DEH-RXN [boundary] => | several | - | - | -
MALATE-DEH-RXN_bNo2 | 4.42251e-07 prot_KAI7836254.1 [0] + pmet_MALATE-DEH-RXN [boundary] => | several | - | - | -
MALATE-DEH-RXN_bNo3 | 2.68687e-06 prot_KAI7845353.1 [0] + pmet_MALATE-DEH-RXN [boundary] => | several | - | - | -
MALATE-DEH-RXN_bNo4 | 6.91187e-07 prot_KAI7836927.1 [0] + pmet_MALATE-DEH-RXN [boundary] => | several | - | - | -
RXN-2202No1 | 7.77257e-06 prot_KAI7837049.1 [0] + pmet_RXN-2202 [0] => 2-[(2'-methylsulfanyl)ethyl]malate [cytoplasm] + CoA [cytoplasm] + H+ [cytoplasm] | several | - | - | -
RXN-2202No2 | 2.68299e-05 prot_KAI7837048.1 [0] + pmet_RXN-2202 [0] => 2-[(2'-methylsulfanyl)ethyl]malate [cytoplasm] + CoA [cytoplasm] + H+ [cytoplasm] | several | - | - | -
RXN-2202No3 | 1.80909e-05 prot_KAI7837050.1 [0] + pmet_RXN-2202 [0] => 2-[(2'-methylsulfanyl)ethyl]malate [cytoplasm] + CoA [cytoplasm] + H+ [cytoplasm] | several | - | - | -
RXN-2202No4 | 3.51899e-05 prot_KAI7845120.1 [0] + pmet_RXN-2202 [0] => 2-[(2'-methylsulfanyl)ethyl]malate [cytoplasm] + CoA [cytoplasm] + H+ [cytoplasm] | several | - | - | -
AGMATIN-RXNNo1 | 1.44766e-06 prot_KAI7842114.1 [0] + pmet_AGMATIN-RXN [0] => putrescine [extracellular] + urea [extracellular] | several | - | - | -
AGMATIN-RXNNo2 | 2.12637e-06 prot_KAI7840689.1 [0] + pmet_AGMATIN-RXN [0] => putrescine [extracellular] + urea [extracellular] | several | - | - | -
RXN-13363_bNo1 | 0.000202929 prot_KAI7837586.1 [0] + pmet_RXN-13363 [boundary] => | several | - | - | -
RXN-13363_bNo2 | 0.000167834 prot_KAI7836301.1 [0] + pmet_RXN-13363 [boundary] => | several | - | - | -
CPM-KDOSYNTH-RXNNo1 | 4.51656e-05 prot_KAI7836523.1 [0] + pmet_CPM-KDOSYNTH-RXN [0] => CMP-3-deoxy-beta-D-manno-octulosonate [cytoplasm] + diphosphate [cytoplasm] | several | - | - | -
CPM-KDOSYNTH-RXNNo2 | 6.34391e-05 prot_KAI7836522.1 [0] + pmet_CPM-KDOSYNTH-RXN [0] => CMP-3-deoxy-beta-D-manno-octulosonate [cytoplasm] + diphosphate [cytoplasm] | several | - | - | -
ATPSYN-RXN_bNo1 | 2.9647e-05 prot_KAI7841121.1 [0] + pmet_ATPSYN-RXN [boundary] => | several | - | - | -
ATPSYN-RXN_bNo2 | 1.87148e-05 prot_KAI7842571.1 [0] + pmet_ATPSYN-RXN [boundary] => | several | - | - | -
ATPSYN-RXN_bNo3 | 0.000197812 prot_KAI7842587.1 [0] + pmet_ATPSYN-RXN [boundary] => | several | - | - | -
ATPSYN-RXN_bNo4 | 6.20246e-05 prot_KAI7836818.1 [0] + pmet_ATPSYN-RXN [boundary] => | several | - | - | -
ATPSYN-RXN_bNo5 | 3.3396e-05 prot_KAI7843021.1 [0] + pmet_ATPSYN-RXN [boundary] => | several | - | - | -
ATPSYN-RXN_bNo6 | 8.793e-05 prot_KAI7837600.1 [0] + pmet_ATPSYN-RXN [boundary] => | several | - | - | -
ATPSYN-RXN_bNo7 | 6.07641e-06 prot_KAI7843508.1 [0] + pmet_ATPSYN-RXN [boundary] => | several | - | - | -
ATPSYN-RXN_bNo8 | 1.92463e-05 prot_KAI7838009.1 [0] + pmet_ATPSYN-RXN [boundary] => | several | - | - | -
ATPSYN-RXN_bNo9 | 6.15634e-05 prot_KAI7843748.1 [0] + pmet_ATPSYN-RXN [boundary] => | several | - | - | -
ATPSYN-RXN_bNo10 | 1.85549e-05 prot_KAI7839439.1 [0] + pmet_ATPSYN-RXN [boundary] => | several | - | - | -
ATPSYN-RXN_bNo11 | 1.1697e-05 prot_KAI7839457.1 [0] + pmet_ATPSYN-RXN [boundary] => | several | - | - | -
ATPSYN-RXN_bNo12 | 8.90998e-05 prot_KAI7839689.1 [0] + pmet_ATPSYN-RXN [boundary] => | several | - | - | -
ATPSYN-RXN_bNo13 | 8.85718e-05 prot_KAI7839690.1 [0] + pmet_ATPSYN-RXN [boundary] => | several | - | - | -
ATPSYN-RXN_bNo14 | 5.18732e-05 prot_KAI7840564.1 [0] + pmet_ATPSYN-RXN [boundary] => | several | - | - | -
RXN-13301No1 | 0.000110136 prot_KAI7844061.1 [0] + pmet_RXN-13301 [0] => (3R)-3-hydroxycerotoyl-CoA [endoplasmicReticulum] + NADP+ [endoplasmicReticulum] | several | - | - | -
RXN-13301No2 | 3.47721e-05 prot_KAI7845568.1 [0] + pmet_RXN-13301 [0] => (3R)-3-hydroxycerotoyl-CoA [endoplasmicReticulum] + NADP+ [endoplasmicReticulum] | several | - | - | -
RXN-13301No3 | 2.58182e-05 prot_KAI7841591.1 [0] + pmet_RXN-13301 [0] => (3R)-3-hydroxycerotoyl-CoA [endoplasmicReticulum] + NADP+ [endoplasmicReticulum] | several | - | - | -
RXN-13301No4 | 3.27664e-05 prot_KAI7845572.1 [0] + pmet_RXN-13301 [0] => (3R)-3-hydroxycerotoyl-CoA [endoplasmicReticulum] + NADP+ [endoplasmicReticulum] | several | - | - | -
RXN-8344No1 | 7.63675e-05 prot_KAI7842291.1 [0] + pmet_RXN-8344 [0] => molybdopterin adenine dinucleotide [cytoplasm] + diphosphate [cytoplasm] | several | - | - | -
RXN-8344No2 | 0.000127216 prot_KAI7845411.1 [0] + pmet_RXN-8344 [0] => molybdopterin adenine dinucleotide [cytoplasm] + diphosphate [cytoplasm] | several | - | - | -
RXN-12728No1 | 2.75099e-05 prot_KAI7839042.1 [0] + pmet_RXN-12728 [0] => L-selenocystathionine [cytoplasm] + phosphate [cytoplasm] | several | - | - | -
Selenocystathionine Lysteine-lyase (deaminating) | L-selenocystathionine [cytoplasm] + H2O [cytoplasm] => pmet_R04930 [0] | several | - | KAI7839042.1 or KAI7840160.1 or KAI7841107.1 | - Closed in the default model.
Selenocystathionine Lysteine-lyase (deaminating) | 3.38835e-05 prot_KAI7839042.1 [0] + pmet_R04930 [0] => 2-oxobutanoate [cytoplasm] + ammonia [cytoplasm] + L-selenocysteine [cytoplasm] | several | - | - | -
Selenocystathionine Lysteine-lyase (deaminating) | 2.65682e-05 prot_KAI7840160.1 [0] + pmet_R04930 [0] => 2-oxobutanoate [cytoplasm] + ammonia [cytoplasm] + L-selenocysteine [cytoplasm] | several | - | - | -
Selenocystathionine Lysteine-lyase (deaminating) | 1.86818e-05 prot_KAI7841107.1 [0] + pmet_R04930 [0] => 2-oxobutanoate [cytoplasm] + ammonia [cytoplasm] + L-selenocysteine [cytoplasm] | several | - | - | -
RXN-12728No2 | 1.55471e-05 prot_KAI7840160.1 [0] + pmet_RXN-12728 [0] => L-selenocystathionine [cytoplasm] + phosphate [cytoplasm] | several | - | - | -
RXN-12728No3 | 1.39576e-05 prot_KAI7841107.1 [0] + pmet_RXN-12728 [0] => L-selenocystathionine [cytoplasm] + phosphate [cytoplasm] | several | - | - | -
RXN-1No1 | 6.99485e-06 prot_KAI7845494.1 [0] + pmet_RXN-1 [0] => ammonium [extracellular] + hydrogen peroxide [extracellular] + 4-acetamidobutanal [extracellular] | several | - | - | -
RXN-1No2 | 1.29367e-05 prot_KAI7838053.1 [0] + pmet_RXN-1 [0] => ammonium [extracellular] + hydrogen peroxide [extracellular] + 4-acetamidobutanal [extracellular] | several | - | - | -
RXN-13163No1 | 4.70111e-05 prot_KAI7845517.1 [0] + pmet_RXN-13163 [0] => 3-CARBOXY-3-HYDROXY-ISOCAPROATE [cytoplasm] | several | - | - | -
(2R,3S)-3-isopropylmalate hydro-lyase (2-isopropylmaleate-forming) | 3-CARBOXY-3-HYDROXY-ISOCAPROATE [cytoplasm] => pmet_R10170 [0] | several | - | KAI7836944.1 and KAI7845517.1 | - Closed in the default model.
3-isopropylmalate dehydratase | 3.93215e-05 prot_KAI7845517.1 [0] + pmet_R10170 [0] => 2-D-THREO-HYDROXY-3-CARBOXY-ISOCAPROATE [cytoplasm] | several | - | - | -
tRXN_2-D-THREO-HYDROXY-3-CARBOXY-ISOCAPROATE_cy_mi | 2-D-THREO-HYDROXY-3-CARBOXY-ISOCAPROATE [cytoplasm] => (2R,3S)-3-isopropylmalate [mitochondrion] | several | - | - | - Closed in the default model.
3-isopropylmalate dehydratase | 4.9895e-05 prot_KAI7836944.1 [0] + pmet_R10170 [0] => 2-D-THREO-HYDROXY-3-CARBOXY-ISOCAPROATE [cytoplasm] | several | - | - | -
RXN-13163No2 | 4.70111e-05 prot_KAI7836944.1 [0] + pmet_RXN-13163 [0] => 3-CARBOXY-3-HYDROXY-ISOCAPROATE [cytoplasm] | several | - | - | -
RXN-7676No1 | 0.000125232 prot_KAI7843030.1 [0] + pmet_RXN-7676 [0] => 71-hydroxychlorophyllide a [cytoplasm] + NADP+ [cytoplasm] + H2O [cytoplasm] | several | - | - | -
RXN-7676No2 | 0.000112939 prot_KAI7841778.1 [0] + pmet_RXN-7676 [0] => 71-hydroxychlorophyllide a [cytoplasm] + NADP+ [cytoplasm] + H2O [cytoplasm] | several | - | - | -
RXN0-1134No1 | 6.93685e-05 prot_KAI7846180.1 [0] + pmet_RXN0-1134 [0] => Pyruvate-dehydrogenase-acetylDHlipoyl [mitochondrion] + CO2 [mitochondrion] | several | - | - | -
RXN0-1134No2 | 4.46203e-05 prot_KAI7836675.1 [0] + pmet_RXN0-1134 [0] => Pyruvate-dehydrogenase-acetylDHlipoyl [mitochondrion] + CO2 [mitochondrion] | several | - | - | -
RXN0-1134No3 | 2.06746e-05 prot_KAI7839908.1 [0] + pmet_RXN0-1134 [0] => Pyruvate-dehydrogenase-acetylDHlipoyl [mitochondrion] + CO2 [mitochondrion] | several | - | - | -
RXN0-1134No4 | 2.51596e-05 prot_KAI7835873.1 [0] + pmet_RXN0-1134 [0] => Pyruvate-dehydrogenase-acetylDHlipoyl [mitochondrion] + CO2 [mitochondrion] | several | - | - | -
PYRUVDEH-RXNNo1 | 9.5653e-06 prot_KAI7841585.1 [0] + pmet_PYRUVDEH-RXN [0] => acetyl-CoA [cytoplasm] + CO2 [cytoplasm] + NADH [cytoplasm] | several | - | - | -
PYRUVDEH-RXNNo2 | 1.71129e-05 prot_KAI7843060.1 [0] + pmet_PYRUVDEH-RXN [0] => acetyl-CoA [cytoplasm] + CO2 [cytoplasm] + NADH [cytoplasm] | several | - | - | -
PYRUVDEH-RXNNo3 | 1.78153e-05 prot_KAI7839908.1 [0] + pmet_PYRUVDEH-RXN [0] => acetyl-CoA [cytoplasm] + CO2 [cytoplasm] + NADH [cytoplasm] | several | - | - | -
PYRUVDEH-RXNNo4 | 2.35513e-05 prot_KAI7844732.1 [0] + pmet_PYRUVDEH-RXN [0] => acetyl-CoA [cytoplasm] + CO2 [cytoplasm] + NADH [cytoplasm] | several | - | - | -
PYRUVDEH-RXNNo5 | 8.21547e-06 prot_KAI7839906.1 [0] + pmet_PYRUVDEH-RXN [0] => acetyl-CoA [cytoplasm] + CO2 [cytoplasm] + NADH [cytoplasm] | several | - | - | -
PYRUVDEH-RXNNo6 | 6.73339e-05 prot_KAI7846180.1 [0] + pmet_PYRUVDEH-RXN [0] => acetyl-CoA [cytoplasm] + CO2 [cytoplasm] + NADH [cytoplasm] | several | - | - | -
F16BDEPHOS-RXNNo1 | 3.28463e-05 prot_KAI7842573.1 [0] + pmet_F16BDEPHOS-RXN [0] => phosphate [chloroplast] + beta-D-fructofuranose 6-phosphate [chloroplast] | several | - | - | -
F16BDEPHOS-RXNNo2 | 1.43234e-05 prot_KAI7839213.1 [0] + pmet_F16BDEPHOS-RXN [0] => phosphate [chloroplast] + beta-D-fructofuranose 6-phosphate [chloroplast] | several | - | - | -
F16BDEPHOS-RXNNo3 | 4.42354e-05 prot_KAI7841302.1 [0] + pmet_F16BDEPHOS-RXN [0] => phosphate [chloroplast] + beta-D-fructofuranose 6-phosphate [chloroplast] | several | - | - | -
F16BDEPHOS-RXNNo4 | 2.79736e-05 prot_KAI7838948.1 [0] + pmet_F16BDEPHOS-RXN [0] => phosphate [chloroplast] + beta-D-fructofuranose 6-phosphate [chloroplast] | several | - | - | -
CARBPSYN-RXNNo1 | 1.40381e-05 prot_KAI7835730.1 [0] + pmet_CARBPSYN-RXN [0] => carbamoyl phosphate [cytoplasm] + phosphate [cytoplasm] + 2 H+ [cytoplasm] + 2 ADP [cytoplasm] + L-glutamate [cytoplasm] | several | - | - | -
CARBPSYN-RXNNo2 | 3.50372e-05 prot_KAI7841584.1 [0] + pmet_CARBPSYN-RXN [0] => carbamoyl phosphate [cytoplasm] + phosphate [cytoplasm] + 2 H+ [cytoplasm] + 2 ADP [cytoplasm] + L-glutamate [cytoplasm] | several | - | - | -
RXN0-5408No1 | 8.78411e-05 prot_KAI7843873.1 [0] + pmet_RXN0-5408 [0] => phosphate [chloroplast] + myo-inositol [chloroplast] | several | - | - | -
RXN0-5408No2 | 7.30369e-06 prot_KAI7844648.1 [0] + pmet_RXN0-5408 [0] => phosphate [chloroplast] + myo-inositol [chloroplast] | several | - | - | -
RXN0-5408No3 | 9.18625e-06 prot_KAI7839287.1 [0] + pmet_RXN0-5408 [0] => phosphate [chloroplast] + myo-inositol [chloroplast] | several | - | - | -
BRANCHED-CHAINAMINOTRANSFERLEU-RXN_bNo1 | 4.95178e-06 prot_KAI7837354.1 [0] + pmet_BRANCHED-CHAINAMINOTRANSFERLEU-RXN [boundary] => | several | - | - | -
BRANCHED-CHAINAMINOTRANSFERLEU-RXN_bNo2 | 4.2893e-05 prot_KAI7843526.1 [0] + pmet_BRANCHED-CHAINAMINOTRANSFERLEU-RXN [boundary] => | several | - | - | -
RXN-7609No1 | 2.43559e-05 prot_KAI7836112.1 [0] + pmet_RXN-7609 [0] => guanosine [cytoplasm] + phosphate [cytoplasm] | several | - | - | -
RXN-7609No2 | 3.06563e-05 prot_KAI7837934.1 [0] + pmet_RXN-7609 [0] => guanosine [cytoplasm] + phosphate [cytoplasm] | several | - | - | -
RXN-13072No1 | 4.75016e-06 prot_KAI7836621.1 [0] + pmet_RXN-13072 [0] => 2-oxoglutarate [cytoplasm] + ammonium [cytoplasm] | several | - | - | -
RXN-13072No2 | 1.93749e-05 prot_KAI7838506.1 [0] + pmet_RXN-13072 [0] => 2-oxoglutarate [cytoplasm] + ammonium [cytoplasm] | several | - | - | -
DLACTDEHYDROGNAD-RXNNo1 | 9.5653e-06 prot_KAI7837592.1 [0] + pmet_DLACTDEHYDROGNAD-RXN [0] => (R)-lactate [cytoplasm] + NAD+ [cytoplasm] | several | - | - | -
DLACTDEHYDROGNAD-RXNNo2 | 6.74963e-06 prot_KAI7839859.1 [0] + pmet_DLACTDEHYDROGNAD-RXN [0] => (R)-lactate [cytoplasm] + NAD+ [cytoplasm] | several | - | - | -
DLACTDEHYDROGNAD-RXNNo3 | 2.68032e-05 prot_KAI7837215.1 [0] + pmet_DLACTDEHYDROGNAD-RXN [0] => (R)-lactate [cytoplasm] + NAD+ [cytoplasm] | several | - | - | -
NICONUCADENYLYLTRAN-RXNNo1 | 3.55305e-05 prot_KAI7842113.1 [0] + pmet_NICONUCADENYLYLTRAN-RXN [0] => diphosphate [mitochondrion] + nicotinate adenine dinucleotide [mitochondrion] | several | - | - | -
NICONUCADENYLYLTRAN-RXNNo2 | 4.00235e-05 prot_KAI7842112.1 [0] + pmet_NICONUCADENYLYLTRAN-RXN [0] => diphosphate [mitochondrion] + nicotinate adenine dinucleotide [mitochondrion] | several | - | - | -
RXN1F-150No1 | 0.00018488 prot_KAI7844238.1 [0] + pmet_RXN1F-150 [0] => gamma-carotene [cytoplasm] | several | - | - | -
RXN1F-150No2 | 0.000233525 prot_KAI7837968.1 [0] + pmet_RXN1F-150 [0] => gamma-carotene [cytoplasm] | several | - | - | -
ALLOPHANATE-HYDROLASE-RXNNo1 | 3.1925e-05 prot_KAI7838879.1 [0] + pmet_ALLOPHANATE-HYDROLASE-RXN [0] => 2 ammonium [cytoplasm] + 2 CO2 [cytoplasm] | several | - | - | -
ALLOPHANATE-HYDROLASE-RXNNo2 | 2.30626e-05 prot_KAI7838881.1 [0] + pmet_ALLOPHANATE-HYDROLASE-RXN [0] => 2 ammonium [cytoplasm] + 2 CO2 [cytoplasm] | several | - | - | -
RXN-12583No1 | 1.47228e-05 prot_KAI7837666.1 [0] + pmet_RXN-12583 [0] => 2-(alpha-hydroxyethyl)thiamine diphosphate [cytoplasm] + CO2 [cytoplasm] | several | - | - | -
RXN-12583No2 | 7.40143e-05 prot_KAI7836675.1 [0] + pmet_RXN-12583 [0] => 2-(alpha-hydroxyethyl)thiamine diphosphate [cytoplasm] + CO2 [cytoplasm] | several | - | - | -
RXN-12583No3 | 3.28882e-05 prot_KAI7841502.1 [0] + pmet_RXN-12583 [0] => 2-(alpha-hydroxyethyl)thiamine diphosphate [cytoplasm] + CO2 [cytoplasm] | several | - | - | -
RXN-12583No4 | 1.92463e-05 prot_KAI7837667.1 [0] + pmet_RXN-12583 [0] => 2-(alpha-hydroxyethyl)thiamine diphosphate [cytoplasm] + CO2 [cytoplasm] | several | - | - | -
RXN-12583No5 | 4.75809e-05 prot_KAI7839908.1 [0] + pmet_RXN-12583 [0] => 2-(alpha-hydroxyethyl)thiamine diphosphate [cytoplasm] + CO2 [cytoplasm] | several | - | - | -
RXN-12583No6 | 1.72244e-05 prot_KAI7842955.1 [0] + pmet_RXN-12583 [0] => 2-(alpha-hydroxyethyl)thiamine diphosphate [cytoplasm] + CO2 [cytoplasm] | several | - | - | -
RXN-12583No7 | 7.38161e-05 prot_KAI7844557.1 [0] + pmet_RXN-12583 [0] => 2-(alpha-hydroxyethyl)thiamine diphosphate [cytoplasm] + CO2 [cytoplasm] | several | - | - | -
RXN-12583No8 | 0.000142482 prot_KAI7846180.1 [0] + pmet_RXN-12583 [0] => 2-(alpha-hydroxyethyl)thiamine diphosphate [cytoplasm] + CO2 [cytoplasm] | several | - | - | -
RXN-12583No9 | 2.1215e-05 prot_KAI7842956.1 [0] + pmet_RXN-12583 [0] => 2-(alpha-hydroxyethyl)thiamine diphosphate [cytoplasm] + CO2 [cytoplasm] | several | - | - | -
RXN-12583No10 | 1.63023e-05 prot_KAI7842957.1 [0] + pmet_RXN-12583 [0] => 2-(alpha-hydroxyethyl)thiamine diphosphate [cytoplasm] + CO2 [cytoplasm] | several | - | - | -
RXN-12583No11 | 6.14549e-05 prot_KAI7835873.1 [0] + pmet_RXN-12583 [0] => 2-(alpha-hydroxyethyl)thiamine diphosphate [cytoplasm] + CO2 [cytoplasm] | several | - | - | -
RXN-10773No1 | 8.61545e-06 prot_KAI7836814.1 [0] + pmet_RXN-10773 [0] => 2 Glucopyranose [cytoplasm] | several | - | - | -
RXN-10773No2 | 8.24144e-06 prot_KAI7839664.1 [0] + pmet_RXN-10773 [0] => 2 Glucopyranose [cytoplasm] | several | - | - | -
RXN-10773No3 | 2.00347e-06 prot_KAI7837513.1 [0] + pmet_RXN-10773 [0] => 2 Glucopyranose [cytoplasm] | several | - | - | -
RXN-10773No4 | 6.13461e-06 prot_KAI7841512.1 [0] + pmet_RXN-10773 [0] => 2 Glucopyranose [cytoplasm] | several | - | - | -
RXN-10773No5 | 4.17334e-06 prot_KAI7841916.1 [0] + pmet_RXN-10773 [0] => 2 Glucopyranose [cytoplasm] | several | - | - | -
RXN-10773No6 | 3.47598e-06 prot_KAI7836464.1 [0] + pmet_RXN-10773 [0] => 2 Glucopyranose [cytoplasm] | several | - | - | -
RXN-3541No1 | 2.39617e-05 prot_KAI7841151.1 [0] + pmet_RXN-3541 [0] => 2 H2O [cytoplasm] + 4 monodehydroascorbate radical [cytoplasm] | several | - | - | -
RXN-3541No2 | 2.91975e-05 prot_KAI7842552.1 [0] + pmet_RXN-3541 [0] => 2 H2O [cytoplasm] + 4 monodehydroascorbate radical [cytoplasm] | several | - | - | -
RXN-13565No1 | 4.10552e-05 prot_KAI7841917.1 [0] + pmet_RXN-13565 [0] => NADP+ [cytoplasm] + 2 H2O [cytoplasm] + H+ [cytoplasm] + 2 nitric oxide [cytoplasm] + 2 L-citrulline [cytoplasm] | several | - | - | -
RXN-13565No2 | 6.25022e-05 prot_KAI7840338.1 [0] + pmet_RXN-13565 [0] => NADP+ [cytoplasm] + 2 H2O [cytoplasm] + H+ [cytoplasm] + 2 nitric oxide [cytoplasm] + 2 L-citrulline [cytoplasm] | several | - | - | -